Alanine, aspartate and glutamate metabolism - Monomorium pharaonis (pharaoh ant)
KEGG pathway mpha00250
Organism: Monomorium pharaonis (pharaoh ant) (Eukaryotes > Animals > Insects > Hymenoptera)
The steps and any description are KEGG's general ones. This genome's genes are matched to them by orthology.
Class: Metabolism > Amino acid metabolism

## GABA (gamma-Aminobutyrate) shunt (module M00027, complete in this genome)
1) L-Glutamate => 4-Aminobutanoate. L-Glutamate <=> 4-Aminobutanoate + CO2 (R00261, EC 4.1.1.15). Catalysed by glutamate decarboxylase: Gad1 (105838651).
2) 4-Aminobutanoate <=> Succinate semialdehyde. 4-Aminobutanoate + 2-Oxoglutarate <=> Succinate semialdehyde + L-Glutamate (R01648, EC 2.6.1.19). Catalysed by 4-aminobutyrate aminotransferase / (S)-3-amino-2-methylpropionate transaminase: 105837954.
3) Succinate semialdehyde => Succinate. Succinate semialdehyde + NAD+ + H2O <=> Succinate + NADH + H+ (R00713, EC 1.2.1.24). Catalysed by succinate-semialdehyde dehydrogenase: Ssadh (105839702).

## Further reactions
* L-Glutamate <=> Ammonia + 2-Oxoglutarate. L-Glutamate + NAD+ + H2O <=> 2-Oxoglutarate + Ammonia + NADH + H+ (R00243, EC 1.4.1.3). Catalysed by glutamate dehydrogenase (NAD(P)+): Gdh (105836168).
* L-Glutamine + 2-Oxoglutarate => L-Glutamate. 2 L-Glutamate + NAD+ <=> L-Glutamine + 2-Oxoglutarate + NADH + H+ (R00093, EC 1.4.1.14). Catalysed by glutamate synthase (NADH): 105838501.
* L-Glutamate <=> Ammonia + 2-Oxoglutarate. L-Glutamate + NADP+ + H2O <=> 2-Oxoglutarate + Ammonia + NADPH + H+ (R00248, EC 1.4.1.3). Catalysed by glutamate dehydrogenase (NAD(P)+): Gdh.
* L-Glutamate => L-Glutamine. ATP + L-Glutamate + Ammonia <=> ADP + Orthophosphate + L-Glutamine (R00253, EC 6.3.1.2). Catalysed by glutamine synthetase: Gs2 (105838474).
* L-Glutamine => Ammonia + L-Glutamate. L-Glutamine + H2O <=> L-Glutamate + Ammonia (R00256, EC 3.5.1.2, 6.3.5.5). Catalysed by glutaminase: GLS (105834133); carbamoyl-phosphate synthase / aspartate carbamoyltransferase / dihydroorotase: rudimentary (105840778).
* L-Glutamine => Carbamoyl phosphate. 2 ATP + L-Glutamine + HCO3- + H2O <=> 2 ADP + Orthophosphate + L-Glutamate + Carbamoyl phosphate (R00575, EC 6.3.5.5). Catalysed by carbamoyl-phosphate synthase / aspartate carbamoyltransferase / dihydroorotase: rudimentary.
* 2-Oxoglutaramate => 2-Oxoglutarate. 2-Oxoglutaramate + H2O <=> 2-Oxoglutarate + Ammonia (R00269, EC 3.5.1.3). Catalysed by omega-amidase: 105829117.
* L-Glutamine => D-Glucosamine 6-phosphate. L-Glutamine + D-Fructose 6-phosphate <=> L-Glutamate + D-Glucosamine 6-phosphate (R00768, EC 2.6.1.16). Catalysed by glutamine---fructose-6-phosphate transaminase (isomerizing): 105829309.
* L-Glutamine => 5-Phosphoribosylamine. 5-Phosphoribosylamine + Diphosphate + L-Glutamate <=> L-Glutamine + 5-Phospho-alpha-D-ribose 1-diphosphate + H2O (R01072, EC 2.4.2.14). Catalysed by amidophosphoribosyltransferase: 105835133.
* (S)-1-Pyrroline-5-carboxylate <=> L-Glutamate. (S)-1-Pyrroline-5-carboxylate + NAD+ + 2 H2O <=> L-Glutamate + NADH + H+ (R00707, EC 1.2.1.88). Catalysed by 1-pyrroline-5-carboxylate dehydrogenase: P5CDh1 (105839294).
* (S)-1-Pyrroline-5-carboxylate <=> L-Glutamate. (S)-1-Pyrroline-5-carboxylate + NADP+ + 2 H2O <=> L-Glutamate + NADPH + H+ (R00708, EC 1.2.1.88). Catalysed by 1-pyrroline-5-carboxylate dehydrogenase: P5CDh1.
* L-Alanine <=> Pyruvate. L-Alanine + 2-Oxoglutarate <=> Pyruvate + L-Glutamate (R00258, EC 2.6.1.2). Catalysed by alanine transaminase: 105836113.
* L-Alanine => Pyruvate. L-Alanine + Glyoxylate <=> Pyruvate + Glycine (R00369, EC 2.6.1.44). Catalysed by alanine-glyoxylate transaminase / serine-glyoxylate transaminase / serine-pyruvate transaminase: Agxt (105834639).
* 2-Oxosuccinamate => Oxaloacetate. 2-Oxosuccinamate + H2O <=> Oxaloacetate + Ammonia (R00348, EC 3.5.1.3). Catalysed by omega-amidase: 105829117.
* L-Aspartate <=> Oxaloacetate. L-Aspartate + 2-Oxoglutarate <=> Oxaloacetate + L-Glutamate (R00355, EC 2.6.1.1). Catalysed by aspartate aminotransferase, cytoplasmic: Got1 (105834039); aspartate aminotransferase, mitochondrial: Got2 (105834729).
* D-Aspartate => Oxaloacetate. D-Aspartate + H2O + Oxygen <=> Oxaloacetate + Ammonia + Hydrogen peroxide (R00359, EC 1.4.3.1). Catalysed by D-aspartate oxidase: Daao1 (105839315).
* L-Aspartate <=> L-Asparagine. ATP + L-Aspartate + L-Glutamine + H2O <=> AMP + Diphosphate + L-Asparagine + L-Glutamate (R00578, EC 6.3.5.4). Catalysed by asparagine synthase (glutamine-hydrolysing): AsnS (105838894).
* L-Aspartate => N6-(1,2-Dicarboxyethyl)-AMP. GTP + IMP + L-Aspartate <=> GDP + Orthophosphate + N6-(1,2-Dicarboxyethyl)-AMP (R01135, EC 6.3.4.4). Catalysed by adenylosuccinate synthase: Adss (105833220).
* N6-(1,2-Dicarboxyethyl)-AMP => Fumarate. N6-(1,2-Dicarboxyethyl)-AMP <=> Fumarate + AMP (R01083, EC 4.3.2.2). Catalysed by adenylosuccinate lyase: Adsl (105834668).
* L-Aspartate => N-Carbamoyl-L-aspartate. Carbamoyl phosphate + L-Aspartate <=> Orthophosphate + N-Carbamoyl-L-aspartate (R01397, EC 2.1.3.2). Catalysed by carbamoyl-phosphate synthase / aspartate carbamoyltransferase / dihydroorotase: rudimentary.

## Compounds on the reference map, across all species
Ammonia; Pyruvate; L-Glutamate; 2-Oxoglutarate; Oxaloacetate; L-Alanine; Succinate; L-Aspartate; L-Glutamine; Fumarate; L-Asparagine; Citrate; Carbamoyl phosphate; Succinate semialdehyde; 4-Aminobutanoate; D-Glucosamine 6-phosphate; D-Aspartate; N-Carbamoyl-L-aspartate; 2-Oxoglutaramate; N-Acetyl-L-aspartate; 2-Oxosuccinamate; 5-Phosphoribosylamine; N-(L-Arginino)succinate; N6-(1,2-Dicarboxyethyl)-AMP; (S)-1-Pyrroline-5-carboxylate; N-Acetylaspartylglutamate; beta-Citryl-L-glutamate; N-Acetylaspartylglutamylglutamate

## Modules complete in this genome
* GABA (gamma-Aminobutyrate) shunt (M00027)

## Related pathways
* Glycolysis / Gluconeogenesis; Citrate cycle (TCA cycle); Arginine biosynthesis; Purine metabolism; Pyrimidine metabolism; Glycine, serine and threonine metabolism; Lysine biosynthesis; Arginine and proline metabolism; Histidine metabolism; beta-Alanine metabolism; D-Amino acid metabolism; Glutathione metabolism; Amino sugar and nucleotide sugar metabolism; Pyruvate metabolism; Glyoxylate and dicarboxylate metabolism; Butanoate metabolism; Nicotinate and nicotinamide metabolism; Pantothenate and CoA biosynthesis; Porphyrin metabolism; Nitrogen metabolism
